GDP-L-fucose biosynthesis via de novo pathway in Candidatus Methylopumilus turicensis

Class: Nucleotide-sugar biosynthesis. Proteins placed by automatic annotation (unreviewed entries).

Sub-pathway: GDP-L-fucose from GDP-alpha-D-mannose
Step 2 of 2: GDP-L-fucose synthase (EC 1.1.1.271). Genes: fcl (BN1209_1215, A0A0B7IVK4)
  GDP-beta-L-fucose + NADP(+) = GDP-4-dehydro-alpha-D-rhamnose + NADPH + H(+) [RHEA:18885]
